AGORA2 Novosphingobium aricivorans DSM 12444: Urea cycle
Organism: Novosphingobium aricivorans DSM 12444
7 reactions and 5 genes.
Reactions are grouped by the subsystem they have in other AGORA2 strains.

- Acetyl-CoA + L-glutamate -> N-acetyl-L-glutamate(2-) + CoA + H+ in the cytoplasm. N-acetylglutamate synthase (EC 2.3.1.1), encoded by SARO_RS10020. MetaNetX MNXR30582.
- N(2)-acetyl-L-ornithine + H2O <-> Acetate + Ornithine in the cytoplasm. Acetylornithine deacetylase, reversible (EC 3.5.1.14, 3.5.1.16), encoded by SARO_RS02900. MetaNetX MNXR30607.
- Carbamoyl phosphate + Ornithine <-> L-citrulline + H+ + phosphate in the cytoplasm. ornithine carbamoyltransferase (EC 2.1.3.3), encoded by SARO_RS15950. MetaNetX MNXR51003.
- H+ + Ornithine -> CO2 + Putrescine in the cytoplasm. Ornithine Decarboxylase (EC 4.1.1.17), no gene assigned. Rhea 22967; KEGG R00670; MetaNetX MNXR102209.
- S-Adenosylmethioninamine + Putrescine -> 5-Methylthioadenosine + H+ + Spermidine in the cytoplasm. Spermidine Synthase (EC 2.5.1.16), encoded by SARO_RS15630. KEGG R01920; MetaNetX MNXR95860.
- 2-acetamido-5-oxopentanoate + NADP+ + phosphate <-> N-acetyl-L-gamma-glutamyl phosphate(3-) + H+ + NADPH in the cytoplasm. N-acetyl-g-glutamyl-phosphate reductase (EC 1.2.1.38), encoded by SARO_RS05555. MetaNetX MNXR571.
- L-Glutamate 5-semialdehyde -> 1-Pyrroline-5-carboxylate + H2O + H+ in the cytoplasm. L-Glutamate 5-Semialdehyde Dehydratase (Spontaneous), no gene assigned. Rhea 28237; KEGG R03314; MetaNetX MNXR99897.

Genes: SARO_RS10020, SARO_RS02900, SARO_RS05555, SARO_RS15950, SARO_RS15630